Organism: Kosakonia oryzendophytica. Proteins placed by automatic annotation (unreviewed entries).

Sub-pathway: (R,R)-butane-2,3-diol from pyruvate
Step 2 of 3: acetolactate decarboxylase (EC 4.1.1.5). Genes: GA0061071_11448 (A0A1C4DT34)
  (2S)-2-acetolactate + H(+) = (R)-acetoin + CO2 [RHEA:21580]

Pathway: (R,R)-butane-2,3-diol biosynthesis (polyol metabolism) in Kosakonia oryzendophytica.
